Oxidative phosphorylation in Cardinalis cardinalis

Class: Energy metabolism. Proteins placed by automatic annotation (unreviewed entries).

Other members. Genes: Cox6a1 (CARCAR_R14073, A0A7K5LVF7), Cox4i1 (CARCAR_R10078, A0A7K5LYD9), Cox5a (CARCAR_R13745, A0A7K5M7A7), Cox7b (CARCAR_R06634, A0A7K5MCQ0), Cox7c (CARCAR_R11619, A0A7K5MEN1)
